L-isoleucine biosynthesis in Methylophilales bacterium MBRS-H7

Class: Amino-acid biosynthesis. Proteins placed by automatic annotation (unreviewed entries).

Sub-pathway: 2-oxobutanoate from L-threonine
Step 1 of 1: threonine ammonia-lyase (EC 4.3.1.19). Genes: ilvA (VI33_02940, A0A0H4IYZ5)
  L-threonine = 2-oxobutanoate + NH4(+) [RHEA:22108]

Sub-pathway: L-isoleucine from 2-oxobutanoate
Step 1 of 4: acetolactate synthase (EC 2.2.1.6). Genes: VI33_01565 (A0A0H4IY81), VI33_01570 (A0A0H4J0A0)
  2 pyruvate + H(+) = (2S)-2-acetolactate + CO2 [RHEA:25249]
Step 2 of 4: ketol-acid reductoisomerase (NADP(+)) (EC 1.1.1.86); ketol-acid reductoisomerase [NAD(P)(+)] (EC 1.1.1.383). Genes: ilvC (VI33_01575, A0A0H4IWX9)
  (2R)-2,3-dihydroxy-3-methylbutanoate + NADP(+) = (2S)-2-acetolactate + NADPH + H(+) [RHEA:22068]
  (2R,3R)-2,3-dihydroxy-3-methylpentanoate + NADP(+) = (S)-2-ethyl-2-hydroxy-3-oxobutanoate + NADPH + H(+) [RHEA:13493]
Step 3 of 4: dihydroxy-acid dehydratase (EC 4.2.1.9). Genes: ilvD (VI33_02210, A0A0H4IX83)
  (2R)-2,3-dihydroxy-3-methylbutanoate = 3-methyl-2-oxobutanoate + H2O [RHEA:24809]
  (2R,3R)-2,3-dihydroxy-3-methylpentanoate = (S)-3-methyl-2-oxopentanoate + H2O [RHEA:27694]
Step 4 of 4: branched-chain-amino-acid transaminase (EC 2.6.1.42). Genes: ilvE (VI33_05190, A0A0H4J410)
  L-isoleucine + 2-oxoglutarate = (S)-3-methyl-2-oxopentanoate + L-glutamate [RHEA:24801]
  L-valine + 2-oxoglutarate = 3-methyl-2-oxobutanoate + L-glutamate [RHEA:24813]
  L-leucine + 2-oxoglutarate = 4-methyl-2-oxopentanoate + L-glutamate [RHEA:18321]
